MapMan bin: Protein biosynthesis > ribosome biogenesis > large ribosomal subunit (LSU) > LSU proteome > component RPL4
Species: Daucus carota
Database: MapMan bin assignment (PLAZA 5.0)
Identifier: 17.1.2.1.2
Parent bin: Protein biosynthesis > ribosome biogenesis > large ribosomal subunit (LSU) > LSU proteome

Genes assigned to this bin (2):
- DCAR_014960
- DCAR_017723
